Pentose phosphate pathway in Muricoccus roseus

Class: Carbohydrate degradation. Proteins placed by automatic annotation (unreviewed entries).

Sub-pathway: D-glyceraldehyde 3-phosphate and beta-D-fructose 6-phosphate from D-ribose 5-phosphate and D-xylulose 5-phosphate (non-oxidative stage)
Step 2 of 3: transaldolase (EC 2.2.1.2). Genes: tal (SAMN02745194_01850, A0A1M6GY26)
  D-sedoheptulose 7-phosphate + D-glyceraldehyde 3-phosphate = D-erythrose 4-phosphate + beta-D-fructose 6-phosphate [RHEA:17053]
